D-alanine biosynthesis in Roseofilum reptotaenium AO1-A

Class: Amino-acid biosynthesis. Proteins placed by automatic annotation (unreviewed entries).

Sub-pathway: D-alanine from L-alanine
Step 1 of 1: alanine racemase (EC 5.1.1.1). Genes: BI308_14725 (A0A1L9QQ96)
  L-alanine = D-alanine [RHEA:20249]
